Glycosylphosphatidylinositol-anchor biosynthesis in Aspergillus chevalieri

Class: Glycolipid biosynthesis. Proteins placed by automatic annotation (unreviewed entries).

Other members. Genes: MCD4_1 (ACHE_10170A, A0A7R7VDF5), GPI18 (ACHE_10186A, A0A7R7VDT5), ACHE_11394S (A0A7R7VGQ5), ACHE_20179A (A0A7R7VHA1), PBN1 (ACHE_20352A, A0A7R7VHL7), MCD4_5 (ACHE_21228S, A0A7R7VJC2), GPI8 (ACHE_30702S, A0A7R7VL83), GPI3 (ACHE_30064A, A0A7R7VLF8), GPI11 (ACHE_40036A, A0A7R7VMY9), GPI13 (ACHE_50161A, A0A7R7VQH5), LAS21 (ACHE_50268S, A0A7R7VQQ0), GPI12 (ACHE_41283S, A0A7R7VRG5), ACHE_70358S (A0A7R7VVF9), GPI10 (ACHE_10640A, A0A7R7ZIG8), GPI17 (ACHE_11346S, A0A7R7ZJV9), GWT1 (ACHE_30602A, A0A7R7ZLA1), MCD4_6 (ACHE_31127S, A0A7R7ZLT0), GPI14 (ACHE_70649S, A0A7R7ZSG8)
